Insulin secretion - Oryx dammah (scimitar-horned oryx)
KEGG pathway oda04911
Organism: Oryx dammah (scimitar-horned oryx) (Eukaryotes > Animals > Mammals > Artiodactyla)
The steps and any description are KEGG's general ones. This genome's genes are matched to them by orthology.
Class: Organismal Systems > Endocrine system

Pancreatic beta cells are specialised endocrine cells that continuously sense the levels of blood sugar and other fuels and, in response, secrete insulin to maintain normal fuel homeostasis. Glucose-induced insulin secretion and its potentiation constitute the principal mechanism of insulin release. Glucose is transported by the glucose transporter (GLUT) into the pancreatic beta-cell. Metabolism of glucose generates ATP, which inhibits ATP-sensitive K+ channels and causes voltage-dependent Ca2+ influx. Elevation of [Ca2+]i triggers exocytotic release of insulin granules. Insulin secretion is further regulated by several hormones and neurotransmitters. Peptide hormones, such as glucagon-like peptide 1 (GLP-1), increase cAMP levels and thereby potentiate insulin secretion via the combined action of PKA and Epac2. Achetylcholine (ACh), a major parasympathetic neurotransmitter, binds to Gq-coupled receptors and activates phospholipase C- (PLC-), and the stimulatory effects involve activation of protein kinase C (PKC), which stimulates exocytosis. In addition, ACh mobilizes intracellular Ca2+ by activation of IP3 receptors.

## Interactions and regulation (reference wiring, genes placed by orthology)
* Key: -> activation, -| inhibition, => induced expression, =| repressed expression, --- binding, -+- dissociation, ..> indirect effect, -/- lost interaction, ... state change.
* ATP -| TRPM4; ABCC8
* Calcium cation -> CAMK2D group (CAMK2D, CAMK2A, CAMK2G, CAMK2B)
* GCG -> GLP1R
* GLP1R -> 120869377 [GNAS]/120869379 [GNAS]
* 120869377 [GNAS]/120869379 [GNAS] -> ADCY1 group (ADCY1, ADCY2, ADCY3, ADCY4, ADCY5, ADCY7, ADCY8, ADCY9, 120858160 [ADCY6], 120861292 [ADCY6])
* ADCY1 group -> 3',5'-Cyclic AMP
* 3',5'-Cyclic AMP -> PRKACB/PRKACA; RAPGEF4
* PRKACB/PRKACA -> CREB1 group (CREB1, ATF2, ATF4, CREB3L4, CREB3L3, CREB3L1, CREB3L2, CREB3, CREB5, ATF6B); CACNA1C group (CACNA1C, CACNA1D, CACNA1F, CACNA1S); PDX1; ITPR3
* PRKACB/PRKACA -| ABCC8
* PDX1 => INS
* CREB1 group => INS
* RAPGEF4 -> the complex of RIMS2 + PCLO; 120860476 [RYR2]/120865404 [RYR2]
* RAPGEF4 -| ABCC8
* the complex of RIMS2 + PCLO -> RAB3A
* GIP -> GPR119
* GPR119 -> 120869377 [GNAS]/120869379 [GNAS]
* ADCYAP1 -> ADCYAP1R1
* ADCYAP1R1 -> 120869377 [GNAS]/120869379 [GNAS]; GNAQ/GNA11
* GNAQ/GNA11 -> PLCB2 group (PLCB2, PLCB4, PLCB1, PLCB3)
* PLCB2 group -> D-myo-Inositol 1,4,5-trisphosphate; Diacylglycerol
* D-myo-Inositol 1,4,5-trisphosphate -> ITPR3
* Diacylglycerol -> PRKCA/PRKCB/PRKCG
* CCK -> CCKAR
* CCKAR -> GNAQ/GNA11
* Acetylcholine -> 120860471 [CHRM3]/120865400 [CHRM3]
* 120860471 [CHRM3]/120865400 [CHRM3] -> GNAQ/GNA11
* Fatty acid -> FFAR1
* FFAR1 -> GNAQ/GNA11

## Genes
* FXYD2 (120876304): sodium/potassium-transporting ATPase subunit gamma isoform X1 [K01538]
* ATP1A2 (120855582): sodium/potassium-transporting ATPase subunit alpha-2 [K01539; EC 7.2.2.13]
* ATP1A4 (120855583): sodium/potassium-transporting ATPase subunit alpha-4 [K01539; EC 7.2.2.13]
* ATP1A1 (120856023): sodium/potassium-transporting ATPase subunit alpha-1 isoform X1 [K01539; EC 7.2.2.13]
* ATP1A3 (120872368): sodium/potassium-transporting ATPase subunit alpha-3 [K01539; EC 7.2.2.13]
* 120853069: LOW QUALITY PROTEIN: sodium/potassium-transporting ATPase subunit beta-3-like [K01540]
* ATP1B3 (120858125): sodium/potassium-transporting ATPase subunit beta-3 [K01540]
* ATP1B2 (120866038): sodium/potassium-transporting ATPase subunit beta-2 [K01540]
* ATP1B1 (120880280): sodium/potassium-transporting ATPase subunit beta-1 [K01540]
* ATP1B4 (120881515): protein ATP1B4 isoform X1 [K01540]
* PRKCA (120866588): protein kinase C alpha type isoform X1 [K02677; EC 2.7.11.13]
* 120860471: muscarinic acetylcholine receptor M3 [K04131]
* 120865400: muscarinic acetylcholine receptor M3 [K04131]
* CCKAR (120862006): cholecystokinin receptor type A isoform X1 [K04194]
* FFAR1 (120872551): free fatty acid receptor 1 [K04325]
* PRKACB (120856949): cAMP-dependent protein kinase catalytic subunit beta isoform X1 [K04345; EC 2.7.11.11]
* PRKACA (120864090): cAMP-dependent protein kinase catalytic subunit alpha [K04345; EC 2.7.11.11]
* RAPGEF4 (120854931): rap guanine nucleotide exchange factor 4 isoform X1 [K04351]
* ATF4 (120857618): cyclic AMP-dependent transcription factor ATF-4 [K04374]
* ATF2 (120854293): cyclic AMP-dependent transcription factor ATF-2 isoform X1 [K04450]
* CAMK2D (120861703): calcium/calmodulin-dependent protein kinase type II subunit delta isoform X1 [K04515; EC 2.7.11.17]
* CAMK2A (120863412): calcium/calmodulin-dependent protein kinase type II subunit alpha isoform X1 [K04515; EC 2.7.11.17]
* CAMK2G (120865286): calcium/calmodulin-dependent protein kinase type II subunit gamma isoform X1 [K04515; EC 2.7.11.17]
* CAMK2B (120877497): calcium/calmodulin-dependent protein kinase type II subunit beta isoform X1 [K04515; EC 2.7.11.17]
* INS (120874170): insulin [K04526]
* STX1A (120878470): syntaxin-1A [K04560]
* GLP1R (120869783): glucagon-like peptide 1 receptor [K04581]
* ADCYAP1R1 (120877390): pituitary adenylate cyclase-activating polypeptide type I receptor [K04587]
* 120869377: guanine nucleotide-binding protein G(s) subunit alpha isoforms XLas isoform X1 [K04632]
* 120869379: neuroendocrine secretory protein 55 [K04632]
* GNAQ (120875860): guanine nucleotide-binding protein G(q) subunit alpha [K04634]
* GNA11 (120864791): guanine nucleotide-binding protein subunit alpha-11 [K04635]
* CACNA1C (120857839): voltage-dependent L-type calcium channel subunit alpha-1C isoform X1 [K04850]
* CACNA1D (120868392): voltage-dependent L-type calcium channel subunit alpha-1D isoform X1 [K04851]
* CACNA1F (120881638): voltage-dependent L-type calcium channel subunit alpha-1F [K04853]
* CACNA1S (120880100): voltage-dependent L-type calcium channel subunit alpha-1S isoform X1 [K04857]
* KCNMA1 (120865253): calcium-activated potassium channel subunit alpha-1 isoform X1 [K04936]
* KCNMB1 (120879688): calcium-activated potassium channel subunit beta-1 isoform X1 [K04937]
* KCNMB2 (120856320): calcium-activated potassium channel subunit beta-2 [K04938]
* KCNMB3 (120871439): calcium-activated potassium channel subunit beta-3 [K04939]
* KCNMB4 (120857747): calcium-activated potassium channel subunit beta-4 [K04941]
* KCNN1 (120864221): small conductance calcium-activated potassium channel protein 1 isoform X1 [K04942]
* 120852643: small conductance calcium-activated potassium channel protein 2-like [K04943]
* 120860996: small conductance calcium-activated potassium channel protein 2 [K04943]
* KCNN3 (120855759): small conductance calcium-activated potassium channel protein 3 isoform X1 [K04944]
* KCNN4 (120872311): intermediate conductance calcium-activated potassium channel protein 4 [K04945]
* ITPR3 (120869823): inositol 1,4,5-trisphosphate receptor type 3 isoform X1 [K04960]
* 120860476: ryanodine receptor 2-like [K04962]
* 120865404: ryanodine receptor 2-like [K04962]
* TRPM4 (120872148): transient receptor potential cation channel subfamily M member 4 isoform X1 [K04979]
* KCNJ11 (120876410): ATP-sensitive inward rectifier potassium channel 11 [K05004]
* ABCC8 (120876401): ATP-binding cassette sub-family C member 8 isoform X1 [K05032]
* CCK (120867765): cholecystokinin [K05226]
* GIP (120867300): gastric inhibitory polypeptide [K05258]
* GCG (120854854): pro-glucagon isoform X1 [K05259]
* ADCYAP1 (120881107): pituitary adenylate cyclase-activating polypeptide [K05262]
* KCNU1 (120865644): potassium channel subfamily U member 1 [K05274]
* PLCB2 (120853216): 1-phosphatidylinositol 4,5-bisphosphate phosphodiesterase beta-2 isoform X1 [K05858; EC 3.1.4.11]
* PLCB4 (120869193): 1-phosphatidylinositol 4,5-bisphosphate phosphodiesterase beta-4 isoform X1 [K05858; EC 3.1.4.11]
* PLCB1 (120869195): 1-phosphatidylinositol 4,5-bisphosphate phosphodiesterase beta-1 isoform X1 [K05858; EC 3.1.4.11]
* PLCB3 (120874626): 1-phosphatidylinositol 4,5-bisphosphate phosphodiesterase beta-3 [K05858; EC 3.1.4.11]
* CREB1 (120854564): cyclic AMP-responsive element-binding protein 1 isoform X1 [K05870]
* SLC2A1 (120856308): solute carrier family 2, facilitated glucose transporter member 1 [K07299]
* SLC2A2 (120869759): solute carrier family 2, facilitated glucose transporter member 2 [K07593]
* PDX1 (120882923): insulin promoter factor 1 [K07594]
* RAB3A (120864240): ras-related protein Rab-3A [K07882]
* ADCY1 (120877473): adenylate cyclase type 1 [K08041; EC 4.6.1.1]
* ADCY2 (120879368): adenylate cyclase type 2 [K08042; EC 4.6.1.1]
* ADCY3 (120851596): adenylate cyclase type 3 isoform X1 [K08043; EC 4.6.1.1]
* ADCY4 (120853482): adenylate cyclase type 4 [K08044; EC 4.6.1.1]
* ADCY5 (120870754): adenylate cyclase type 5 [K08045; EC 4.6.1.1]
* 120858160: adenylate cyclase 6 [K08046; EC 4.6.1.1]
* 120861292: adenylate cyclase 6 [K08046; EC 4.6.1.1]
* ADCY7 (120872811): adenylate cyclase type 7 isoform X1 [K08047; EC 4.6.1.1]
* ADCY8 (120878868): adenylate cyclase type 8 isoform X1 [K08048; EC 4.6.1.1]
* ADCY9 (120874335): adenylate cyclase type 9 [K08049; EC 4.6.1.1]
* GPR119 (120881463): glucose-dependent insulinotropic receptor [K08424]
* CREB5 (120877414): cyclic AMP-responsive element-binding protein 5 isoform X1 [K09047]
* CREB3L4 (120855782): cyclic AMP-responsive element-binding protein 3-like protein 4 isoform X1 [K09048]
* CREB3L3 (120864822): cyclic AMP-responsive element-binding protein 3-like protein 3 isoform X1 [K09048]
* CREB3L1 (120876928): cyclic AMP-responsive element-binding protein 3-like protein 1 isoform X1 [K09048]
* CREB3L2 (120877626): cyclic AMP-responsive element-binding protein 3-like protein 2 [K09048]
* CREB3 (120880365): cyclic AMP-responsive element-binding protein 3 isoform X1 [K09048]
* ATF6B (120870582): cyclic AMP-dependent transcription factor ATF-6 beta isoform X1 [K09049]
* GCK (120877500): hexokinase-4 [K12407; EC 2.7.1.2]
* VAMP2 (120866016): vesicle-associated membrane protein 2 isoform X1 [K13504]
* RIMS2 (120878959): regulating synaptic membrane exocytosis protein 2 isoform X1 [K15297]
* PCLO (120878114): LOW QUALITY PROTEIN: protein piccolo [K16882]
* SNAP25 (120869185): synaptosomal-associated protein 25 isoform X1 [K18211]
* PRKCB (120876193): protein kinase C beta type isoform X1 [K19662; EC 2.7.11.13]
* PRKCG (120871941): protein kinase C gamma type [K19663; EC 2.7.11.13]
